Pentose phosphate pathway in Paracellulophaga baltica

Class: Carbohydrate degradation. Proteins placed by automatic annotation (unreviewed entries).

Sub-pathway: D-ribose 5-phosphate from D-ribulose 5-phosphate (non-oxidative stage)
Step 1 of 1: ribose-5-phosphate isomerase (EC 5.3.1.6). Genes: rpiA (SAMN04487992_10872, A0A1G7IX29)
  aldehydo-D-ribose 5-phosphate = D-ribulose 5-phosphate [RHEA:14657]

Sub-pathway: D-glyceraldehyde 3-phosphate and beta-D-fructose 6-phosphate from D-ribose 5-phosphate and D-xylulose 5-phosphate (non-oxidative stage)
Step 2 of 3: transaldolase (EC 2.2.1.2). Genes: tal (SAMN04487992_106101, A0A1G7HIH3)
  D-sedoheptulose 7-phosphate + D-glyceraldehyde 3-phosphate = D-erythrose 4-phosphate + beta-D-fructose 6-phosphate [RHEA:17053]

Sub-pathway: D-ribulose 5-phosphate from D-glucose 6-phosphate (oxidative stage)
Step 1 of 3: glucose-6-phosphate dehydrogenase (NADP(+)) (EC 1.1.1.49); glucose-6-phosphate dehydrogenase [NAD(P)(+)] (EC 1.1.1.363). Genes: zwf (SAMN04487992_11259, A0A1G7KCL5)
  D-glucose 6-phosphate + NADP(+) = 6-phospho-D-glucono-1,5-lactone + NADPH + H(+) [RHEA:15841]
Step 2 of 3: 6-phosphogluconolactonase (EC 3.1.1.31). Genes: pgl (SAMN04487992_11260, A0A1G7KD08)
  6-phospho-D-glucono-1,5-lactone + H2O = 6-phospho-D-gluconate + H(+) [RHEA:12556]
Step 3 of 3: phosphogluconate dehydrogenase (NADP(+)-dependent, decarboxylating) (EC 1.1.1.44). Genes: SAMN04487992_11258 (A0A1G7KDA9)
  6-phospho-D-gluconate + NADP(+) = D-ribulose 5-phosphate + CO2 + NADPH [RHEA:10116]
